Organism: Mus musculus (translated from human by orthology)
Evidence: text mining, prediction, high-throughput screens or automatic expansion of pathway diagrams; not curated as such by hand

Text-mined or predicted regulation:
1. Transcription factors without a cited paper, each regulates transcription of [this gene product]: Cebpa, Ctcf, E2f4, Egr1, Fos, Foxa1, Gata2, Gata3, Hnf4a, Prdm14, Runx1, Sox2, Stat1 [PAZAR, DoRothEA confidence D]; Rad21 [ENCODE-proximal]

Target: Dsel
Identifier: Q0VBN2
Protein name: Dermatan-sulfate epimerase-like protein